A KEGG organism pathway
Organism: Saimiri boliviensis boliviensis (Bolivian squirrel monkey) (Eukaryotes > Animals > Mammals > Primates)
Projected from a reference pathway through KEGG orthologs, so not all of it need apply to this organism.

## Reaction sequence 1
1) Dolichyl phosphate D-mannose + [Protein]-L-serine => (Man)1 (Ser/Thr)1. Dolichyl phosphate D-mannose + [Protein]-L-serine <=> Dolichyl phosphate + G13027 (R07620, EC 2.4.1.109). Catalysed by dolichyl-phosphate-mannose-protein mannosyltransferase: POMT2 (101029111), POMT1 (101050475).
2) (Man)1 (Ser/Thr)1 => (GlcNAc)1 (Man)1 (Ser/Thr)1. UDP-N-acetyl-D-glucosamine + G13027 <=> UDP + G13087 (R11407, EC 2.4.1.312). Catalysed by protein O-mannose beta-1,4-N-acetylglucosaminyltransferase: POMGNT2 (101039365).
3) (GlcNAc)1 (Man)1 (Ser/Thr)1 => O-mannose core M3. G13087 + UDP-N-acetyl-D-galactosamine <=> O-mannose core M3 + UDP (R12292, EC 2.4.1.313). Catalysed by beta-1,3-N-acetylgalactosaminyltransferase 2: B3GALNT2 (101046032).
4) O-mannose core M3 => Phospho-core M3. O-mannose core M3 + ATP <=> Phospho-core M3 + ADP (R12293, EC 2.7.1.183). Catalysed by glycoprotein-mannosyl O6-kinase: POMK (101052644).
5) New starting compound: CTP + D-Ribitol 5-phosphate => CDP-ribitol. CTP + D-Ribitol 5-phosphate <=> Diphosphate + CDP-ribitol (R02921, EC 2.7.7.40). Catalysed by D-ribitol-5-phosphate cytidylyltransferase: ISPD (101028455).
6) CDP-ribitol + Phospho-core M3 => (GalNAc)1 (GlcNAc)1 (Man)1 (Rib-ol)1 (P)2 (Ser/Thr)1. Phospho-core M3 + CDP-ribitol <=> G13093 + CMP (R12294, EC 2.7.8.-). Catalysed by fukutin: FKTN (101044583).
7) (GalNAc)1 (GlcNAc)1 (Man)1 (Rib-ol)1 (P)2 (Ser/Thr)1 => (GalNAc)1 (GlcNAc)1 (Man)1 (Rib-ol)2 (P)3 (Ser/Thr)1. G13093 + CDP-ribitol <=> G13094 + CMP (R12295, EC 2.7.8.-). Catalysed by fukutin-related protein: FKRP (101031020).
8) (GalNAc)1 (GlcNAc)1 (Man)1 (Rib-ol)2 (P)3 (Ser/Thr)1 => (GalNAc)1 (GlcNAc)1 (Man)1 (Rib-ol)2 (Xyl)1 (P)3 (Ser/Thr)1. UDP-D-xylose + G13094 <=> UDP + G13095 (R12244, EC 2.4.2.61). Catalysed by alpha-dystroglycan beta1,4-xylosyltransferase: TMEM5 (101051694).
9) (GalNAc)1 (GlcNAc)1 (Man)1 (Rib-ol)2 (Xyl)1 (P)3 (Ser/Thr)1 => (GalNAc)1 (GlcA)1 (GlcNAc)1 (Man)1 (Rib-ol)2 (Xyl)1 (P)3 (Ser/Thr)1. G13095 + UDP-D-glucuronate <=> G13096 + UDP (R12296, EC 2.4.1.-). Catalysed by beta-1,4-glucuronyltransferase 1: B3GNT1 (101053044).
10) (GalNAc)1 (GlcA)1 (GlcNAc)1 (Man)1 (Rib-ol)2 (Xyl)1 (P)3 (Ser/Thr)1 => (GalNAc)1 (GlcA)1 (GlcNAc)1 (Man)1 (Rib-ol)2 (Xyl)2 (P)3 (Ser/Thr)1. G13096 + UDP-D-xylose <=> G13097 + UDP (R12297, EC 2.4.2.-). Catalysed by glycosyltransferase-like protein LARGE: GYLTL1B (101035397), LARGE (101040901).
11) (GalNAc)1 (GlcA)1 (GlcNAc)1 (Man)1 (Rib-ol)2 (Xyl)2 (P)3 (Ser/Thr)1 => (GalNAc)1 (GlcA)2 (GlcNAc)1 (Man)1 (Rib-ol)2 (Xyl)2 (P)3 (Ser/Thr)1. G13097 + UDP-D-glucuronate <=> G13098 + UDP (R12298, EC 2.4.1.-). Catalysed by glycosyltransferase-like protein LARGE: GYLTL1B, LARGE.

## Further reactions
  (Man)1 (Ser/Thr)1 => (GlcNAc)1 (Man)1 (Ser/Thr)1. UDP-N-acetyl-D-glucosamine + G13027 <=> UDP + G13026 (R07619, EC 2.4.1.-). Catalysed by beta-1,2-N-acetylglucosaminyltransferase: POMGNT1 (101050266).
  (GlcNAc)1 (Man)1 (Ser/Thr)1 => (GlcNAc)2 (Man)1 (Ser/Thr)1. UDP-N-acetyl-D-glucosamine + G13026 <=> UDP + G13028 (R07621, EC 2.4.1.-). Catalysed by mannosyl alpha-1,6-glycoprotein beta-1,6-N-acetyl-glucosaminyltransferase, isozyme B: MGAT5B (101050351).

## Other genes on the map
  B3GAT1 (101037144): galactosylgalactosylxylosylprotein 3-beta-glucuronosyltransferase 1 [K00735; EC 2.4.1.135]
  ST3GAL3 (101041573): N-acetyllactosaminide alpha-2,3-sialyltransferase (sialyltransferase 6) [K00781; EC 2.4.3.6]
  FUT9 (101042637): 4-galactosyl-N-acetylglucosaminide 3-alpha-L-fucosyltransferase [K03663; EC 2.4.1.152]
  FUT4 (101042866): galactoside alpha-1,3-fucosyltransferase 4 [K07632; EC 2.4.1.-]
  B4GALT1 (101054125): beta-1,4-galactosyltransferase 1 [K07966; EC 2.4.1.22, 2.4.1.90, 2.4.1.38, 2.4.1.-]
  B4GALT2 (101039415): beta-1,4-galactosyltransferase 2 [K07967; EC 2.4.1.22, 2.4.1.90, 2.4.1.38, 2.4.1.-]
  B4GALT3 (101048901): beta-1,4-galactosyltransferase 3 [K07968; EC 2.4.1.90, 2.4.1.38, 2.4.1.-]
  CHST10 (101045445): carbohydrate 3-sulfotransferase 10 [K09674; EC 2.8.2.-]
  B3GAT2 (101029437): galactosylgalactosylxylosylprotein 3-beta-glucuronosyltransferase 2 [K10157; EC 2.4.1.135]

This pathway is Mannose type O-glycan biosynthesis - Saimiri boliviensis boliviensis (Bolivian squirrel monkey).
KEGG pathway sbq00515
Class: Metabolism > Glycan biosynthesis and metabolism

Biosynthesis of mammalian O-mannosyl glycans is initiated by the transfer of mannose from mannose-P-Dol to serine or threonine residue, followed by extensions with N-acetylglucosamine (GlcNAc) and galactose (Gal) to generate core M1, M2 and M3 glycans. Core M1 and M2 glycans can then be further attached by fucose residues, sialic acid terminals and sulfatded glucuroinc acid terminals. Core M3 glycan is involved in the synthesis of alpha-dystroglycan, a heavily glycosylated protein found in muscle and brain tissues. Core M3 glycan contains a tandem repeat of ribitol 5-phosphate (Rbo5P) and -alpha3-GlcA-beta3-Xyl- repeating structures. Defects of genes encoding core glycans and modified core M3 glycans are associated with various congenital diseases, such as muscular dystrophies caused by reduced O-mannosylation of alpha-dystroglycan in skeletal muscles.

## Modules complete in this genome
  O-glycan biosynthesis, mannose type (core M3) (M00872)
